53378.3 (emmamglass/ProbioticsAndWomensHealth): Synthesis and degradation of ketone bodies
Organism: Mycobacterium paraffinicum
3 reactions and 12 genes.
The model file names no subsystems; reactions are grouped by the subsystem or pathway that their identifiers have in BiGG, VMH, KEGG or MetaCyc, so a group may be only a fragment of its pathway.
Identifiers like muz:H4N58_01925 are KEGG genes, often of other species, which seem to stand in for this genome's matching genes.

1. Succinyl-Coa:Acetoacetate Coa-Transferase (rxn00290_c), EC 2.8.3.5
   Acetoacetate + Succinyl-CoA ⇌ Succinate + Acetoacetyl-CoA  (cytosol)
   Genes: muz:H4N58_01925 or mtu:Rv2504c or muz:H4N58_01920 or mkn:MKAN_05630

2. Hydroxymethylglutaryl Coa Synthase, Mitochondrial (rxn30395_c), EC 2.3.3.10, 4.1.3.5
   H2O + Acetyl-CoA + Acetoacetyl-CoA → HMG-CoA + CoA + H+  (cytosol)
   Genes: mav:MAV_5080 or cai:Caci_5351 or mich:FJK98_20475 or eke:EK0264_10335 or mthn:4412656_00402 or amyy:YIM_21935 or nou:Natoc_0757

3. Hydroxymethylglutaryl Coenzyme A Lyase (rxn27937_c), EC 4.1.3.4
   HMG-CoA → Acetyl-CoA + Acetoacetate  (cytosol)
   Genes: mmal:CKJ54_18410